Cysteine Metabolism in Verminephrobacter aporrectodeae subsp tuberculatae At4
Subsystem of EMBL GEMs Verminephrobacter aporrectodeae subsp tuberculatae At4, a genome-scale metabolic model of Verminephrobacter aporrectodeae subsp tuberculatae At4. It holds 14 reactions and 17 genes.
The model file names no subsystems; reactions are grouped by the subsystem or pathway that their identifiers have in BiGG, VMH, KEGG or MetaCyc, so a group may be only a fragment of its pathway.

1. Alanyl aminopeptidase (cys-gly) (AMPTASECG), EC 3.4.13.18
   Cys-Gly + H2O → L-Cysteine + Glycine  (cytosol)
   Genes: WP_010104564.1 or WP_029554173.1

2. Cysteine synthase  Thiosulfate (AHSERL4), EC 2.5.1.47, 2.5.1.49, 4.2.99.8
   O-Acetyl-L-serine + Reduced thioredoxin + Thiosulfate ⇌ Acetate + L-Cysteine + H+ + Sulfite + Oxidized thioredoxin  (cytosol)
   Genes: WP_010105910.1

3. Cysteine Desulfhydrase (CYSDS), EC 4.4.1.8
   L-Cysteine + H2O → Hydrogen sulfide + Ammonium + Pyruvate  (cytosol)
   Genes: WP_010104453.1

4. Cysteine synthase (CYSS), EC 2.5.1.65
   O-Acetyl-L-serine + Hydrogen sulfide → Acetate + L-Cysteine + H+  (cytosol)
   Genes: WP_010099764.1 or WP_010105910.1 or WP_010108058.1 or WP_010110064.1

5. Cysteine desulfurase (CYSDSF)
   L-Cysteine → L-Alanine + Sulfur  (cytosol)
   Genes: WP_029554173.1

6. Cysteine synthase (CYSS_2), EC 2.5.1.47, 2.5.1.65
   O-Acetyl-L-serine + Hydrogen sulfide → Acetate + L-Cysteine  (cytosol)
   Genes: WP_010105910.1

7. Sulfate adenyltransferase (SADT2), EC 2.7.7.4
   ATP + GTP + H2O + Sulfate → Adenosine 5'-phosphosulfate + GDP + Phosphate + Diphosphate  (cytosol)
   Genes: WP_010109603.1 or (WP_010110342.1 and WP_010110344.1)

8. Adenylyl-sulfate kinase (ADSK), EC 2.7.1.25
   Adenosine 5'-phosphosulfate + ATP → ADP + H+ + 3'-Phosphoadenylyl sulfate  (cytosol)
   Genes: WP_010104495.1 or (WP_010110342.1 and WP_010110344.1)

9. Phosphoadenylyl-sulfate reductase (thioredoxin) (PAPSR), EC 1.8.4.8
   3'-Phosphoadenylyl sulfate + Reduced thioredoxin → 2 H+ + Adenosine 3',5'-bisphosphate + Sulfite + Oxidized thioredoxin  (cytosol)
   Genes: WP_010100671.1 or WP_010110309.1

10. 3',5'-bisphosphate nucleotidase (BPNT), EC 3.1.3.7
   H2O + Adenosine 3',5'-bisphosphate → AMP + Phosphate  (cytosol)
   Genes: WP_010100687.1

11. Phosphoadenylyl-sulfate reductase (glutaredoxin) (PAPSR2), EC 1.8.4.8
   Glutaredoxin (reduced) + 3'-Phosphoadenylyl sulfate → Glutaredoxin (oxidized) + 2 H+ + Adenosine 3',5'-bisphosphate + Sulfite  (cytosol)
   Genes: WP_010100001.1

12. Serine O-acetyltransferase (SERAT), EC 2.3.1.30
   Acetyl-CoA + L-Serine ⇌ O-Acetyl-L-serine + CoA  (cytosol)
   Genes: WP_010103197.1 or WP_010110062.1

13. O-acetyl-L-serine sulfhydrylase (SLCYSS), EC 2.5.1.47
   O-Acetyl-L-serine + Thiosulfate → Acetate + S-Sulfo-L-cysteine  (cytosol)
   Genes: WP_010105910.1 or WP_010108058.1

14. S-sulfo-L-cysteine sulfite lyase (SCYSSL)
   2 Reduced glutathione + S-Sulfo-L-cysteine → L-Cysteine + Oxidized glutathione + H+ + Sulfite  (cytosol)

Genes: WP_010104495.1, WP_010110342.1, WP_010110344.1, WP_010105910.1, WP_010104564.1, WP_029554173.1, WP_010100687.1, WP_010104453.1, WP_010099764.1, WP_010108058.1, WP_010110064.1, WP_010100671.1, WP_010110309.1, WP_010100001.1, WP_010109603.1, WP_010103197.1, WP_010110062.1